major CHO metabolism > degradation > starch
Eucalyptus grandis, MapMan bin assignment (MapMan 3, Phytozome 201)

Identifier: 2.2.2.1004
Parent bin: major CHO metabolism > degradation > starch

Genes assigned to this bin (1):
- maltotriose
